MapMan bin: RNA processing > RNA surveillance > non-canonical RNA decapping and decay > decapping nuclease (DXO1)
Species: Secale cereale
Database: MapMan bin assignment (PLAZA 5.0)
Identifier: 16.4.3.1
Parent bin: RNA processing > RNA surveillance > non-canonical RNA decapping and decay

Genes assigned to this bin (1):
- GWHGASIY003262
